Pathway: Tyrosine metabolism - Kribbella sp. CA-293567
KEGG pathway kri00350
Organism: Kribbella sp. CA-293567 (Prokaryotes > Bacteria > Actinomycetota > Kribbella)
The steps and any description are KEGG's general ones. This genome's genes are matched to them by orthology.
Only part of this genome's gene assignments is listed here.
Class: Metabolism > Amino acid metabolism

## Reactions
- L-Tyrosine <=> 3-(4-Hydroxyphenyl)pyruvate. L-Tyrosine + 2-Oxoglutarate <=> 3-(4-Hydroxyphenyl)pyruvate + L-Glutamate (R00734, EC 2.6.1.1, 2.6.1.9). Catalysed by aspartate aminotransferase: OX958_05915; histidinol-phosphate aminotransferase: hisC (OX958_02685), OX958_21490.
- 4-Fumarylacetoacetate => Acetoacetate + Fumarate. Acetoacetate + Fumarate <=> 4-Fumarylacetoacetate + H2O (R01364, EC 3.7.1.2). Catalysed by fumarylacetoacetase: fahA (OX958_27435).
